ecModel (Yeast-Species-GEMs, ec_Lachancea_thermotolerans_GEM): Histidine metabolism
Organism: Lachancea thermotolerans
19 reactions and 13 genes.

reaction | equation | compartment | EC | gene rule | PMID
aldehyde dehydrogenase (3-aminopropanal, NAD) | 3-aminopropanal + H2O + NAD -> beta-alanine + 2 H+ + NADH | cytoplasm | 1.2.1.3 | C5DL38_LACTC or C5DGE1_LACTC or C5DL36_LACTC | -
aldehyde dehydrogenase (acetaldehyde, NADP) | acetaldehyde + H2O + NADP(+) -> acetate + 2 H+ + NADPH | cytoplasm | 1.2.1.4 | C5DFX3_LACTC or C5DIF9_LACTC or C5DBR6_LACTC | -
aldehyde dehydrogenase (acetylaldehyde, NAD) | acetaldehyde + H2O + NAD -> acetate + 2 H+ + NADH | mitochondrion | 1.2.1.5 | C5DFX3_LACTC or C5DIF9_LACTC or C5DBR6_LACTC | -
aldehyde dehydrogenase (acetylaldehyde, NADP) | acetaldehyde + H2O + NADP(+) -> acetate + 2 H+ + NADPH | mitochondrion | 1.2.1.5 | C5DFX3_LACTC or C5DIF9_LACTC or C5DBR6_LACTC | -
aldehyde dehydrogenase (indole-3-acetaldehyde, NAD) | H2O + indol-3-ylacetaldehyde + NAD -> 2 H+ + indole-3-acetate + NADH | mitochondrion | 1.2.1.5 | C5DFX3_LACTC or C5DIF9_LACTC or C5DBR6_LACTC | -
aldehyde dehydrogenase (indole-3-acetaldehyde, NADP) | H2O + indol-3-ylacetaldehyde + NADP(+) -> 2 H+ + indole-3-acetate + NADPH | cytoplasm | 1.2.1.4 | C5DFX3_LACTC or C5DIF9_LACTC or C5DBR6_LACTC | -
aldehyde dehydrogenase (indole-3-acetaldehyde, NADP) | H2O + indol-3-ylacetaldehyde + NADP(+) -> 2 H+ + indole-3-acetate + NADPH | mitochondrion | 1.2.1.5 | C5DFX3_LACTC or C5DIF9_LACTC or C5DBR6_LACTC | -
aldehyde dehydrogenase (phenylacetaldehyde, NAD) | H2O + NAD + phenylacetaldehyde -> 2 H+ + NADH + phenylacetic acid | cytoplasm | 1.2.1.3 | C5DL38_LACTC or C5DL36_LACTC | -
Aminobutyraldehyde dehydrogenase | 4-aminobutanal + H2O + NAD -> gamma-aminobutyrate + 2 H+ + NADH | mitochondrion | 1.2.1.5 | C5DFX3_LACTC or C5DIF9_LACTC or C5DBR6_LACTC | -
ATP phosphoribosyltransferase | ATP + PRPP -> 5-phosphoribosyl-ATP + diphosphate | cytoplasm | 2.4.2.17 | C5DBN7_LACTC | -
phosphoribosyl-ATP pyrophosphatase (No1) | 5-phosphoribosyl-ATP + H2O + 7.9365e-06 prot_C5DK34 -> 1-(5-phosphoribosyl)-5'-AMP + diphosphate + H+ | cytoplasm | - | C5DK34_LACTC | -
phosphoribosyl-AMP cyclohydrolase (No1) | 1-(5-phosphoribosyl)-5'-AMP + H2O + 7.9365e-06 prot_C5DK34 -> 1-(5-phospho-D-ribosyl)-5-[(5-phospho-D-ribosylamino)methylideneamino]imidazole-4-carboxamide | cytoplasm | - | C5DK34_LACTC | -
1-(5-phosphoribosyl)-5-[(5-phosphoribosylamino)methylideneamino)imidazole-4-carboxamide isomerase (No1) | 1-(5-phospho-D-ribosyl)-5-[(5-phospho-D-ribosylamino)methylideneamino]imidazole-4-carboxamide + 8.6806e-06 prot_C5DHI6 -> 5-[(5-phospho-1-deoxy-D-ribulos-1-ylamino)methylideneamino]-1-(5-phospho-D-ribosyl)imidazole-4-carboxamide | cytoplasm | - | C5DHI6_LACTC | -
Imidazole-glycerol-3-phosphate synthase (No1) | 5-[(5-phospho-1-deoxy-D-ribulos-1-ylamino)methylideneamino]-1-(5-phospho-D-ribosyl)imidazole-4-carboxamide + L-glutamine + 1.2626e-05 prot_C5E2I9 -> AICAR + D-erythro-1-(imidazol-4-yl)glycerol 3-phosphate + H+ + L-glutamate | cytoplasm | - | C5E2I9_LACTC | -
imidazoleglycerol-phosphate dehydratase (No1) | D-erythro-1-(imidazol-4-yl)glycerol 3-phosphate + 0.00010753 prot_C5DET9 -> 3-(imidazol-4-yl)-2-oxopropyl dihydrogen phosphate + H2O | cytoplasm | - | C5DET9_LACTC | -
histidinol-phosphate transaminase | 3-(imidazol-4-yl)-2-oxopropyl dihydrogen phosphate + L-glutamate -> 2-oxoglutarate + L-histidinol phosphate | cytoplasm | 2.6.1.9 | C5DMK2_LACTC | -
histidinol-phosphatase (No1) | H2O + L-histidinol phosphate + 6.6138e-07 prot_C5E3F8 -> L-histidinol + phosphate | cytoplasm | - | C5E3F8_LACTC | -
histidinol dehydrogenase (No1) | H2O + L-histidinol + 2 NAD + 7.9365e-06 prot_C5DK34 -> 3 H+ + L-histidine + 2 NADH | cytoplasm | - | C5DK34_LACTC | -
acetaldehyde dehydrogenase | acetaldehyde + H2O + NAD -> acetate + H+ + NADH | cytoplasm | 1.2.1.3 | C5DL38_LACTC or C5DGE1_LACTC or C5DFX3_LACTC or C5DIF9_LACTC or C5DBR6_LACTC or C5DL36_LACTC | -

Genes: C5DL38_LACTC, C5DGE1_LACTC, C5DL36_LACTC, C5DFX3_LACTC, C5DIF9_LACTC, C5DBR6_LACTC, C5DBN7_LACTC, C5DMK2_LACTC, C5DHI6_LACTC, C5DK34_LACTC, C5E3F8_LACTC, C5E2I9_LACTC, C5DET9_LACTC